# Cell cycle organisation > mitosis and meiosis > meiotic recombination > meiotic initiation > transcription factor (MMD1/DUET)

Organism: Lactuca sativa
Source: MapMan bin assignment (PLAZA 5.0)

Genes assigned to this bin (2):
- Lsat_1_v5_gn_8_36300
- Lsat_1_v5_gn_3_65760

Identifier: 13.3.5.1.3
Parent bin: Cell cycle organisation > mitosis and meiosis > meiotic recombination > meiotic initiation
